5-phospho-alpha-D-ribose 1-diphosphate biosynthesis in Sulfitobacter marinus

Class: Metabolic intermediate biosynthesis. Proteins placed by automatic annotation (unreviewed entries).

Sub-pathway: 5-phospho-alpha-D-ribose 1-diphosphate from D-ribose 5-phosphate (route I)
Step 1 of 1: ribose-phosphate diphosphokinase (EC 2.7.6.1). Genes: prs (SAMN04488040_1290, A0A1I6RJW4)
  D-ribose 5-phosphate + ATP = 5-phospho-alpha-D-ribose 1-diphosphate + AMP + H(+) [RHEA:15609]

Sub-pathway: 5-phospho-alpha-D-ribose 1-diphosphate from D-ribose 5-phosphate (route II)
Step 3 of 3: ribose 1,5-bisphosphate phosphokinase (EC 2.7.4.23). Genes: phnN (SAMN04488040_1117, A0A1I6QZE5)
  alpha-D-ribose 1,5-bisphosphate + ATP = 5-phospho-alpha-D-ribose 1-diphosphate + ADP [RHEA:20109]

Not placed at a step:
Member: phosphopentomutase (EC 5.4.2.7). Genes: deoB (SAMN04488040_1347, A0A1I6RMU1)
  alpha-D-ribose 1-phosphate = D-ribose 5-phosphate [RHEA:18793]
  2-deoxy-alpha-D-ribose 1-phosphate = 2-deoxy-D-ribose 5-phosphate [RHEA:27658]
